TRNA-queuosine biosynthesis in Apibacter muscae

Class: tRNA modification. Proteins placed by automatic annotation (unreviewed entries).

Member: tRNA-guanosine(34) preQ1 transglycosylase (EC 2.4.2.29). Genes: tgt (ETU09_03355, A0A563DGI2)
  7-aminomethyl-7-carbaguanine + guanosine(34) in tRNA = 7-aminomethyl-7-carbaguanosine(34) in tRNA + guanine [RHEA:24104]
Member: S-adenosylmethionine:tRNA ribosyltransferase-isomerase (EC 2.4.99.17). Genes: queA (ETU09_02240, A0A563DIA7)
  7-aminomethyl-7-carbaguanosine(34) in tRNA + S-adenosyl-L-methionine = epoxyqueuosine(34) in tRNA + adenine + L-methionine + 2 H(+) [RHEA:32155]
Member: epoxyqueuosine reductase (EC 1.17.99.6). Genes: queG (ETU09_10980, A0A563D8T6)
  epoxyqueuosine(34) in tRNA + AH2 = queuosine(34) in tRNA + A + H2O [RHEA:32159]
